Glycerophospholipid metabolism - Mycoplasma yeatsii
KEGG pathway myt00564
Organism: Mycoplasma yeatsii (Prokaryotes > Bacteria > Mycoplasmatota > Mycoplasma)
The steps and any description are KEGG's general ones. This genome's genes are matched to them by orthology.
Class: Metabolism > Lipid metabolism

Reactions:
Phosphatidate => CDP-diacylglycerol. CTP + Phosphatidate <=> Diphosphate + CDP-diacylglycerol (R01799, EC 2.7.7.41). Catalysed by phosphatidate cytidylyltransferase: cdsA (MYE_00980).
sn-Glycero-3-phosphocholine => sn-Glycerol 3-phosphate + Choline. sn-Glycero-3-phosphocholine + H2O <=> Choline + sn-Glycerol 3-phosphate (R01030, EC 3.1.4.46). Catalysed by glycerophosphoryl diester phosphodiesterase: glpQ (MYE_00160).
sn-Glycerol 3-phosphate <=> Glycerone phosphate. sn-Glycerol 3-phosphate + NAD+ <=> Glycerone phosphate + NADH + H+ (R00842, EC 1.1.1.94). Catalysed by glycerol-3-phosphate dehydrogenase (NAD(P)+): gpsA (MYE_01910).
1-Acyl-sn-glycerol 3-phosphate => Phosphatidate. Phosphatidate + CoA <=> 1-Acyl-sn-glycerol 3-phosphate + Acyl-CoA (R02241, EC 2.3.1.51). Catalysed by 1-acyl-sn-glycerol-3-phosphate acyltransferase: plsC (MYE_02500).
sn-Glycerol 3-phosphate <=> Glycerone phosphate. sn-Glycerol 3-phosphate + NADP+ <=> Glycerone phosphate + NADPH + H+ (R00844, EC 1.1.1.94). Catalysed by glycerol-3-phosphate dehydrogenase (NAD(P)+): gpsA.
sn-Glycerol 3-phosphate <=> Glycerone phosphate. sn-Glycerol 3-phosphate + FAD <=> Glycerone phosphate + FADH2 (R00848, EC 1.1.5.3). Catalysed by glycerol-3-phosphate dehydrogenase: glpO (MYE_02495).
sn-Glycerol 3-phosphate => 1-Acyl-sn-glycerol 3-phosphate. Acyl phosphate + sn-Glycerol 3-phosphate <=> 1-Acyl-sn-glycerol 3-phosphate + Orthophosphate (R12241, EC 2.3.1.275). Catalysed by acyl phosphate:glycerol-3-phosphate acyltransferase: plsY (MYE_01225).
sn-Glycero-3-phosphoethanolamine => Ethanolamine + sn-Glycerol 3-phosphate. sn-Glycero-3-phosphoethanolamine + H2O <=> Ethanolamine + sn-Glycerol 3-phosphate (R01470, EC 3.1.4.46). Catalysed by glycerophosphoryl diester phosphodiesterase: glpQ.
CDP-diacylglycerol => Phosphatidylglycerophosphate. CDP-diacylglycerol + sn-Glycerol 3-phosphate <=> CMP + Phosphatidylglycerophosphate (R01801, EC 2.7.8.5). Catalysed by CDP-diacylglycerol---glycerol-3-phosphate 3-phosphatidyltransferase: pgsA (MYE_03825).
Phosphatidylglycerol => Cardiolipin. 2 Phosphatidylglycerol <=> Cardiolipin + Glycerol (R07390, EC 2.7.8.-). Catalysed by cardiolipin synthase A/B: cls (MYE_03690).
